MapMan bin: RNA processing > messenger ribonucleoparticle (mRNP) export > mRNP remodeling > regulatory factor (LNO1)
Species: Triticum dicoccoides
Database: MapMan bin assignment (PLAZA 5.0)
Identifier: 16.10.3.3
Parent bin: RNA processing > messenger ribonucleoparticle (mRNP) export > mRNP remodeling

Genes assigned to this bin (4):
LOC119353161, LOC119353230, LOC119360535, LOC119362354
